A KEGG organism pathway
Organism: Aquirhabdus parva (Prokaryotes > Bacteria > other Gammaproteobacteria > Aquirhabdus)
Genes are placed on KEGG's reference pathway by orthology. The organism may not use every step.

Reactions
* epsilon-Caprolactone => 6-Hydroxyhexanoic acid. epsilon-Caprolactone + H2O <=> 6-Hydroxyhexanoic acid (R03751, EC 3.1.1.83). Catalysed by epsilon-lactone hydrolase: HYN46_02885.
* 5-Carboxy-2-pentenoyl-CoA => (3S)-3-Hydroxyadipyl-CoA. 5-Carboxy-2-pentenoyl-CoA + H2O <=> (3S)-3-Hydroxyadipyl-CoA (R06942, EC 4.2.1.17). Catalysed by 3-hydroxyacyl-CoA dehydrogenase / enoyl-CoA hydratase / 3-hydroxybutyryl-CoA epimerase: HYN46_08670; 3-hydroxyacyl-CoA dehydrogenase / enoyl-CoA hydratase / 3-hydroxybutyryl-CoA epimerase / enoyl-CoA isomerase: HYN46_16435.
* (3S)-3-Hydroxyadipyl-CoA => 3-Oxoadipyl-CoA. (3S)-3-Hydroxyadipyl-CoA + NAD+ <=> 3-Oxoadipyl-CoA + NADH + H+ (R06941, EC 1.1.1.35). Catalysed by 3-hydroxyacyl-CoA dehydrogenase / enoyl-CoA hydratase / 3-hydroxybutyryl-CoA epimerase: HYN46_08670; 3-hydroxyacyl-CoA dehydrogenase / enoyl-CoA hydratase / 3-hydroxybutyryl-CoA epimerase / enoyl-CoA isomerase: HYN46_16435.
* Cyclohexane => Cyclohexanol. Cyclohexane + Oxygen + NADH + H+ <=> Cyclohexanol + NAD+ + H2O (R06945, EC 1.14.15.3). Catalysed by alkane 1-monooxygenase: HYN46_04630, HYN46_14535, HYN46_15245.

The pathway described above: Caprolactam degradation - Aquirhabdus parva
KEGG pathway mbah00930
Class: Metabolism > Xenobiotics biodegradation and metabolism
